Organism: Brassica oleracea
Source: PlantRegMap

Genes with the motif in their promoter (437):
LOC106319613 LOC106309531 LOC106294036 LOC106321568 LOC106331043 atp4 LOC106308508 LOC106293680 LOC106304544 LOC106315177 LOC106308968 LOC106296227 LOC106299226 LOC106315001 LOC106305417 LOC106323378 LOC106321374 LOC106312742 LOC106331667 LOC106308758 LOC106319298 LOC106308494 LOC106343166 LOC106324938 LOC106314193
LOC106308956 LOC106326722 LOC106320565 LOC106319903 LOC106308627 LOC106332945 LOC106327309 LOC106306598 LOC106309202 LOC106300252 LOC106311668 LOC106315251 LOC106295867 LOC106342003 LOC106298056 LOC106298161 LOC106323778 LOC106336895 LOC106329479 LOC106304355 LOC106334398 LOC106337409 LOC106338733 LOC106294037 LOC106308703
LOC106328485 TRNAV-CAC LOC106311976 LOC106341053 LOC106336693 LOC106331196 LOC106321450 LOC106339339 LOC106329616 LOC106319328 LOC106342235 LOC106332345 LOC106304126 TRNAM-CAU LOC106317166 LOC106339003 LOC106318057 LOC106334078 LOC106300234 LOC106294106 LOC106315292 LOC106295634 LOC106302269 LOC106330576 LOC106324669
LOC106317428 LOC106293484 LOC106327140 LOC106292648 LOC106313606 LOC106316983 LOC106336312 TRNAD-GUC LOC106319844 LOC106312829 LOC106318479 LOC106314554 LOC106306535 LOC106344202 LOC106326292 LOC106317222 LOC106339110 LOC106332237 LOC106293105 LOC106294521 LOC106312139 LOC106310772 LOC106340212 LOC106296213 LOC106333752
LOC106325538 LOC106330394 LOC106313222 LOC106319996 LOC106306368 LOC106296811 LOC106310680 LOC106302494 LOC106313534 LOC106331334 LOC106305920 LOC106309476 LOC106308521 LOC106292414 LOC106341275 LOC106329105 LOC106319574 LOC106341411 LOC106316952 LOC106340077 LOC106301628 LOC106344398 LOC106300287 LOC106303297 LOC106295162
LOC106296360 LOC106338508 LOC106329834 LOC106302529 LOC106329852 LOC106298833 LOC106312182 LOC106331268 LOC106342710 LOC106339587 LOC106325778 LOC106309837 LOC106305927 LOC106325747 LOC106294591 LOC106320110 LOC106305168 TRNAT-AGU LOC106337296 LOC106320526 LOC106311769 LOC106327313 LOC106336831 LOC106323302 LOC106301359
LOC106320304 LOC106292389 LOC106317361 LOC106296392 LOC106344836 LOC106340990 LOC106319612 LOC106303090 LOC106341358 LOC106312764 LOC106344922 LOC106311796 LOC106306660 LOC106344557 LOC106296711 LOC106328758 LOC106303989 LOC106303905 LOC106334491 LOC106313778 LOC106317838 LOC106296468 LOC106310305 LOC106339361 LOC106327803
LOC106338739 LOC106329925 LOC106336146 LOC106319810 TRNAC-GCA LOC106336511 LOC106329284 LOC106328651 LOC106330227 LOC106333663 LOC106306553 LOC106294120 LOC106298247 LOC106340853 LOC106335624 LOC106325185 TRNAL-CAA LOC106331280 LOC106338003 LOC106336534 LOC106305973 LOC106319671 LOC106292684 LOC106303071 LOC106308705
LOC106319754 LOC106302778 LOC106314406 LOC106306282 LOC106309453 LOC106338933 LOC106297434 LOC106335629 LOC106320982 LOC106314818 LOC106322592 LOC106329751 LOC106317894 LOC106307437 LOC106300923 LOC106318213 LOC106304297 LOC106345012 LOC106295399 LOC106319769 LOC106305832 LOC106301348 LOC106323601 LOC106344888 LOC106342682
LOC106302359 LOC106341054 LOC106329032 LOC106314304 LOC106321457 LOC106303650 LOC106340871 LOC106326943 LOC106292275 LOC106302551 LOC106315427 LOC106327915 LOC106327932 LOC106313777 LOC106345025 LOC106308644 LOC106333059 LOC106339236 LOC106333906 LOC106331185 LOC106328352 LOC106330735 LOC106293367 LOC106336288 LOC106308499
LOC106344660 LOC106302944 LOC106338463 LOC106306532 LOC106294872 LOC106338485 LOC106332585 LOC106323287 LOC106297127 LOC106327554 LOC106307567 LOC106328292 LOC106321322 LOC106329882 LOC106317789 LOC106324588 LOC106344462 LOC106320746 LOC106334130 LOC106308201 LOC106317408 LOC106332380 LOC106317202 LOC106321986 LOC106307490
LOC106298282 LOC106317272 LOC106319830 LOC106333547 LOC106310560 LOC106331327 LOC106344675 LOC106294207 LOC106308026 LOC106303201 LOC106324611 TRNAG-CCC LOC106311334 orf115d LOC106292322 LOC106302443 LOC106292406 LOC106309428 LOC106315416 LOC106323525 LOC106310820 LOC106337846 LOC106320929 LOC106323210 LOC106338219
LOC106310507 LOC106293788 LOC106337867 LOC106338073 LOC106306289 LOC106307674 LOC106307648 LOC106321133 LOC106298360 LOC106318200 LOC106331988 LOC106311332 LOC106319892 LOC106336374 LOC106330852 LOC106300899 LOC106328745 LOC106330229 LOC106304668 LOC106319310 LOC106311465 LOC106294848 LOC106339987 LOC106324147 LOC106332612
LOC106338356 LOC106311013 LOC106303137 LOC106306362 LOC106310098 LOC106315786 LOC106339407 LOC106343352 LOC106328344 LOC106342155 LOC106293012 LOC106312362 LOC106313341 LOC106295025 LOC106322498 LOC106334966 LOC106313495 LOC106303370 LOC106299895 LOC106310539 LOC106321409 LOC106298763 LOC106315353 LOC106302543 LOC106322294
LOC106294084 LOC106312252 LOC106302548 LOC106321335 LOC106329476 LOC106334045 LOC106331848 LOC106341071 tatC LOC106321076 LOC106335911 LOC106335648 LOC106306436 orf115b LOC106328489 LOC106292939 LOC106325092 LOC106312558 LOC106324736 LOC106336353 LOC106339997 LOC106330561 LOC106334587 LOC106296523 LOC106304794
LOC106326431 LOC106296966 LOC106341698 LOC106303821 LOC106313349 LOC106324419 LOC106333073 LOC106327227 LOC106336356 LOC106315195 LOC106327333 LOC106333946 LOC106318888 LOC106342309 LOC106314965 LOC106295989 LOC106337916 LOC106337793 LOC106336812 LOC106332190 LOC106330096 LOC106311854 LOC106344682 LOC106298886 LOC106339070
LOC106343135 LOC106326585 LOC106344618 LOC106313627 LOC106308393 LOC106332599 LOC106298785 LOC106327216 LOC106302425 LOC106340445 LOC106293358 LOC106323637 LOC106335515 LOC106338578 orf108b LOC106332497 LOC106302255 LOC106329215 LOC106304700 LOC106301341 LOC106323087 LOC106314751 LOC106315575 LOC106329276 LOC106294336
LOC106297072 LOC106332172 LOC106336904 LOC106313016 LOC106309162 LOC106295083 LOC106329066 LOC106299572 LOC106316846 LOC106301354 LOC106315992 LOC106312086

Regulon: LOC106309498 targets
